Organism: Vreelandella azerica. Proteins placed by automatic annotation (unreviewed entries).

Sub-pathway: (S)-dihydroorotate from bicarbonate
Step 1 of 3: carbamoyl-phosphate synthase (glutamine-hydrolyzing) (EC 6.3.5.5); glutaminase (EC 3.5.1.2). Genes: carA (HLB35_08675, A0A7Y3TX29)
  hydrogencarbonate + L-glutamine + 2 ATP + H2O = carbamoyl phosphate + L-glutamate + 2 ADP + phosphate + 2 H(+) [RHEA:18633]
  L-glutamine + H2O = L-glutamate + NH4(+) [RHEA:15889]
Step 3 of 3: dihydroorotase (EC 3.5.2.3). Genes: pyrC (HLB35_15185, A0A7Y3XBZ1)
  (S)-dihydroorotate + H2O = N-carbamoyl-L-aspartate + H(+) [RHEA:24296]

Sub-pathway: orotate from (S)-dihydroorotate (quinone route)
Step 1 of 1: dihydroorotate dehydrogenase (quinone) (EC 1.3.5.2). Genes: pyrD (HLB35_01905, A0A7Y3TV59)
  (S)-dihydroorotate + a quinone = orotate + a quinol [RHEA:30187]

Sub-pathway: UMP from orotate
Step 1 of 2: orotate phosphoribosyltransferase (EC 2.4.2.10). Genes: pyrE (HLB35_13590, A0A7Y3TYD7)
  orotidine 5'-phosphate + diphosphate = orotate + 5-phospho-alpha-D-ribose 1-diphosphate [RHEA:10380]
Step 2 of 2: orotidine-5'-phosphate decarboxylase (EC 4.1.1.23). Genes: pyrF (HLB35_11920, A0A7Y3TXY5)
  orotidine 5'-phosphate + H(+) = UMP + CO2 [RHEA:11596]

Pathway: UMP biosynthesis via de novo pathway (pyrimidine metabolism) in Vreelandella azerica.
